Aminoacyl-tRNA synthetases in Desulfosudis oleivorans Hxd3

Genome GCF_000018405.1 (Thermodesulfobacteriota); 23 of 26 orthologous groups present.

- AlaS, Alanyl-tRNA synthetase (COG0013; EC 6.1.1.7): DOLE_RS06500 (WP_012174691.1, 876 aa)
- AsnS, Aspartyl/asparaginyl-tRNA synthetase (COG0017; EC 6.1.1.22): DOLE_RS00480 (WP_012173525.1, 445 aa)
- ArgS, Arginyl-tRNA synthetase (COG0018; EC 6.1.1.19): DOLE_RS16540 (WP_012176628.1, 556 aa)
- AspS, Aspartyl-tRNA synthetase (COG0173; EC 6.1.1.12): DOLE_RS03455 (WP_012174099.1, 597 aa)
- CysS, Cysteinyl-tRNA synthetase (COG0215; EC 6.1.1.16): DOLE_RS05970 (WP_012174590.1, 771 aa), DOLE_RS08560 (WP_012175087.1, 479 aa)
- GatA, Asp-tRNAAsn/Glu-tRNAGln amidotransferase A subunit or related amidase (COG0154; EC 6.3.5.7): DOLE_RS00745 (WP_012173580.1, 486 aa), DOLE_RS00830 (WP_012173595.1, 479 aa), DOLE_RS05520 (WP_012174503.1, 470 aa), DOLE_RS13015 (WP_012175951.1, 501 aa)
- GatB, Asp-tRNAAsn/Glu-tRNAGln amidotransferase B subunit (COG0064): DOLE_RS00065 (WP_012173442.1, 476 aa)
- GatC, Asp-tRNAAsn/Glu-tRNAGln amidotransferase C subunit (COG0721): DOLE_RS00750 (WP_012173581.1, 95 aa)
- GlyS, Glycyl-tRNA synthetase beta subunit (COG0751; EC 6.1.1.14): DOLE_RS08800 (WP_012175132.1, 702 aa)
- GlyQ, Glycyl-tRNA synthetase alpha subunit (COG0752; EC 6.1.1.14): DOLE_RS08795 (WP_041280453.1, 296 aa)
- HisS, Histidyl-tRNA synthetase (COG0124; EC 6.1.1.21): DOLE_RS03450 (WP_012174098.1, 423 aa)
- IleS, Isoleucyl-tRNA synthetase (COG0060; EC 6.1.1.5): DOLE_RS06100 (WP_012174615.1, 929 aa)
- LeuS, Leucyl-tRNA synthetase (COG0495; EC 6.1.1.4): DOLE_RS12505 (WP_041281148.1, 862 aa)
- LysU, Lysyl-tRNA synthetase (class II) (COG1190; EC 6.1.1.6): DOLE_RS14655 (WP_041280608.1, 498 aa)
- MetG, Methionyl-tRNA synthetase (COG0143; EC 6.1.1.10): DOLE_RS16480 (WP_012176617.1, 640 aa)
- PheS, Phenylalanyl-tRNA synthetase alpha subunit (COG0016; EC 6.1.1.20): DOLE_RS15645 (WP_012176454.1, 334 aa)
- PheT, Phenylalanyl-tRNA synthetase beta subunit (COG0072; EC 6.1.1.20): DOLE_RS15640 (WP_012176453.1, 803 aa)
- ProS, Prolyl-tRNA synthetase (COG0442; EC 6.1.1.15): DOLE_RS10580 (WP_012175474.1, 508 aa)
- SerS, Seryl-tRNA synthetase (COG0172; EC 6.1.1.11): DOLE_RS14115 (WP_012176159.1, 425 aa)
- TrpS, Tryptophanyl-tRNA synthetase (COG0180; EC 6.1.1.2): DOLE_RS14170 (WP_012176171.1, 329 aa)
- TyrS, Tyrosyl-tRNA synthetase (COG0162; EC 6.1.1.1): DOLE_RS03105 (WP_012174038.1, 433 aa)
- ThrS, Threonyl-tRNA synthetase (COG0441; EC 6.1.1.3): DOLE_RS16430 (WP_012176607.1, 637 aa)
- ValS, Valyl-tRNA synthetase (COG0525; EC 6.1.1.9): DOLE_RS08885 (WP_012175149.1, 884 aa)
Not found in this genome: GRS1 (COG0423), LysS (COG1384), SepRS (COG2024)
